A KEGG organism pathway
Organism: Companilactobacillus alimentarius (Prokaryotes > Bacteria > Bacilli > Companilactobacillus)
Genes are placed on KEGG's reference pathway by orthology. The organism may not use every step.

Reactions
- 1-Hydroxymethylnaphthalene => 1-Naphthaldehyde. 1-Hydroxymethylnaphthalene + NAD+ <=> 1-Naphthaldehyde + NADH + H+ (R06917, EC 1.1.1.1). Catalysed by acetaldehyde dehydrogenase / alcohol dehydrogenase: LA20249_00585.
- (2-Naphthyl)methanol => 2-Naphthaldehyde. (2-Naphthyl)methanol + NAD+ <=> 2-Naphthaldehyde + NADH + H+ (R06927, EC 1.1.1.1). Catalysed by acetaldehyde dehydrogenase / alcohol dehydrogenase: LA20249_00585.

This pathway is Naphthalene degradation - Companilactobacillus alimentarius.
KEGG pathway lali00626
Class: Metabolism > Xenobiotics biodegradation and metabolism
